Regulon: maker-scaffold01109-augustus-gene-0.18 targets (part 24 of 33)
Species: Castanea mollissima
Database: PlantRegMap

Genes with the motif in their promoter, continued:
maker-scaffold04210-augustus-gene-0.17, maker-scaffold04212-snap-gene-0.28, maker-scaffold04213-augustus-gene-0.18, maker-scaffold04214-snap-gene-0.12, maker-scaffold04215-augustus-gene-0.14, maker-scaffold04215-augustus-gene-0.15, maker-scaffold04216-augustus-gene-0.21, maker-scaffold04217-snap-gene-0.24, maker-scaffold04218-snap-gene-0.20, maker-scaffold04219-augustus-gene-0.14, maker-scaffold04221-augustus-gene-0.10, maker-scaffold04221-snap-gene-0.11, maker-scaffold04222-augustus-gene-0.12, maker-scaffold04224-augustus-gene-0.20, maker-scaffold04226-snap-gene-0.26, maker-scaffold04229-snap-gene-0.8, maker-scaffold04230-snap-gene-0.20, maker-scaffold04231-augustus-gene-0.27, maker-scaffold04231-augustus-gene-0.28, maker-scaffold04231-augustus-gene-0.29, maker-scaffold04232-snap-gene-0.20, maker-scaffold04233-augustus-gene-0.17, maker-scaffold04233-snap-gene-0.20, maker-scaffold04236-snap-gene-0.20, maker-scaffold04237-snap-gene-0.17,
maker-scaffold04239-augustus-gene-0.25, maker-scaffold04240-snap-gene-0.21, maker-scaffold04242-snap-gene-0.15, maker-scaffold04243-augustus-gene-0.15, maker-scaffold04243-augustus-gene-0.17, maker-scaffold04246-snap-gene-0.16, maker-scaffold04247-augustus-gene-0.20, maker-scaffold04248-snap-gene-0.19, maker-scaffold04249-augustus-gene-0.22, maker-scaffold04250-snap-gene-0.25, maker-scaffold04250-snap-gene-0.26, maker-scaffold04250-snap-gene-0.27, maker-scaffold04251-augustus-gene-0.18, maker-scaffold04251-snap-gene-0.20, maker-scaffold04252-augustus-gene-0.10, maker-scaffold04253-augustus-gene-0.9, maker-scaffold04253-snap-gene-0.10, maker-scaffold04256-snap-gene-0.18, maker-scaffold04258-snap-gene-0.19, maker-scaffold04258-snap-gene-0.20, maker-scaffold04259-snap-gene-0.22, maker-scaffold04264-augustus-gene-0.13, maker-scaffold04269-augustus-gene-0.24, maker-scaffold04269-snap-gene-0.30, maker-scaffold04271-augustus-gene-0.28,
maker-scaffold04276-snap-gene-0.25, maker-scaffold04277-augustus-gene-0.8, maker-scaffold04280-augustus-gene-0.28, maker-scaffold04283-snap-gene-0.27, maker-scaffold04284-snap-gene-0.21, maker-scaffold04285-augustus-gene-0.21, maker-scaffold04286-augustus-gene-0.19, maker-scaffold04293-snap-gene-0.20, maker-scaffold04294-augustus-gene-0.16, maker-scaffold04294-augustus-gene-0.17, maker-scaffold04297-augustus-gene-0.15, maker-scaffold04297-snap-gene-0.16, maker-scaffold04298-augustus-gene-0.15, maker-scaffold04299-snap-gene-0.24, maker-scaffold04300-snap-gene-0.27, maker-scaffold04300-snap-gene-0.28, maker-scaffold04302-snap-gene-0.17, maker-scaffold04302-snap-gene-0.18, maker-scaffold04305-snap-gene-0.20, maker-scaffold04306-augustus-gene-0.23, maker-scaffold04308-augustus-gene-0.16, maker-scaffold04308-snap-gene-0.19, maker-scaffold04310-snap-gene-0.24, maker-scaffold04311-augustus-gene-0.23, maker-scaffold04312-snap-gene-0.20,
maker-scaffold04312-snap-gene-0.21, maker-scaffold04313-augustus-gene-0.19, maker-scaffold04315-augustus-gene-0.20, maker-scaffold04316-snap-gene-0.19, maker-scaffold04316-snap-gene-0.20, maker-scaffold04317-snap-gene-0.17, maker-scaffold04319-augustus-gene-0.8, maker-scaffold04321-snap-gene-0.25, maker-scaffold04324-augustus-gene-0.9, maker-scaffold04324-snap-gene-0.13, maker-scaffold04325-augustus-gene-0.6, maker-scaffold04329-augustus-gene-0.16, maker-scaffold04331-snap-gene-0.25, maker-scaffold04332-augustus-gene-0.14, maker-scaffold04333-augustus-gene-0.12, maker-scaffold04333-augustus-gene-0.13, maker-scaffold04333-augustus-gene-0.14, maker-scaffold04336-augustus-gene-0.19, maker-scaffold04336-augustus-gene-0.22, maker-scaffold04336-snap-gene-0.28, maker-scaffold04340-augustus-gene-0.8, maker-scaffold04340-snap-gene-0.9, maker-scaffold04341-augustus-gene-0.19, maker-scaffold04341-snap-gene-0.22, maker-scaffold04342-augustus-gene-0.13,
maker-scaffold04342-augustus-gene-0.14, maker-scaffold04344-augustus-gene-0.9, maker-scaffold04345-augustus-gene-0.10, maker-scaffold04346-augustus-gene-0.32, maker-scaffold04349-augustus-gene-0.8, maker-scaffold04350-snap-gene-0.23, maker-scaffold04358-augustus-gene-0.15, maker-scaffold04359-snap-gene-0.13, maker-scaffold04359-snap-gene-0.15, maker-scaffold04362-snap-gene-0.22, maker-scaffold04363-augustus-gene-0.10, maker-scaffold04367-snap-gene-0.15, maker-scaffold04371-snap-gene-0.18, maker-scaffold04373-augustus-gene-0.13, maker-scaffold04373-augustus-gene-0.14, maker-scaffold04373-snap-gene-0.15, maker-scaffold04374-snap-gene-0.16, maker-scaffold04375-augustus-gene-0.14, maker-scaffold04375-augustus-gene-0.15, maker-scaffold04375-snap-gene-0.19, maker-scaffold04379-snap-gene-0.30, maker-scaffold04381-snap-gene-0.16, maker-scaffold04382-augustus-gene-0.16, maker-scaffold04384-snap-gene-0.19, maker-scaffold04384-snap-gene-0.20,
maker-scaffold04385-augustus-gene-0.24, maker-scaffold04386-augustus-gene-0.14, maker-scaffold04387-snap-gene-0.18, maker-scaffold04388-snap-gene-0.19, maker-scaffold04391-snap-gene-0.17, maker-scaffold04397-augustus-gene-0.17, maker-scaffold04398-augustus-gene-0.19, maker-scaffold04398-snap-gene-0.22, maker-scaffold04399-augustus-gene-0.11, maker-scaffold04399-augustus-gene-0.12, maker-scaffold04405-snap-gene-0.24, maker-scaffold04408-augustus-gene-0.19, maker-scaffold04409-augustus-gene-0.10, maker-scaffold04410-snap-gene-0.23, maker-scaffold04411-augustus-gene-0.15, maker-scaffold04412-augustus-gene-0.17, maker-scaffold04414-augustus-gene-0.22, maker-scaffold04415-augustus-gene-0.13, maker-scaffold04418-augustus-gene-0.7, maker-scaffold04419-augustus-gene-0.21, maker-scaffold04419-augustus-gene-0.22, maker-scaffold04419-snap-gene-0.23, maker-scaffold04420-augustus-gene-0.13, maker-scaffold04420-augustus-gene-0.14, maker-scaffold04424-augustus-gene-0.15,
maker-scaffold04425-augustus-gene-0.12, maker-scaffold04425-snap-gene-0.19, maker-scaffold04429-augustus-gene-0.12, maker-scaffold04430-augustus-gene-0.14, maker-scaffold04430-snap-gene-0.16, maker-scaffold04432-snap-gene-0.16, maker-scaffold04435-snap-gene-0.21, maker-scaffold04441-snap-gene-0.17, maker-scaffold04442-augustus-gene-0.12, maker-scaffold04445-augustus-gene-0.11, maker-scaffold04445-augustus-gene-0.13, maker-scaffold04445-snap-gene-0.15, maker-scaffold04447-augustus-gene-0.8, maker-scaffold04448-snap-gene-0.14, maker-scaffold04450-snap-gene-0.17, maker-scaffold04452-augustus-gene-0.9, maker-scaffold04453-augustus-gene-0.15, maker-scaffold04454-snap-gene-0.11, maker-scaffold04454-snap-gene-0.12, maker-scaffold04455-snap-gene-0.25, maker-scaffold04458-snap-gene-0.18, maker-scaffold04459-snap-gene-0.26, maker-scaffold04460-augustus-gene-0.17, maker-scaffold04461-augustus-gene-0.22, maker-scaffold04462-snap-gene-0.24,
maker-scaffold04463-augustus-gene-0.5, maker-scaffold04464-snap-gene-0.23, maker-scaffold04465-augustus-gene-0.27, maker-scaffold04467-augustus-gene-0.8, maker-scaffold04469-snap-gene-0.20, maker-scaffold04470-augustus-gene-0.20, maker-scaffold04471-augustus-gene-0.8, maker-scaffold04471-augustus-gene-0.9, maker-scaffold04472-augustus-gene-0.14, maker-scaffold04473-augustus-gene-0.11, maker-scaffold04474-augustus-gene-0.18, maker-scaffold04475-augustus-gene-0.14, maker-scaffold04476-snap-gene-0.19, maker-scaffold04477-augustus-gene-0.14, maker-scaffold04477-augustus-gene-0.15, maker-scaffold04478-snap-gene-0.20, maker-scaffold04479-snap-gene-0.9, maker-scaffold04480-snap-gene-0.14, maker-scaffold04481-snap-gene-0.17, maker-scaffold04481-snap-gene-0.18, maker-scaffold04483-snap-gene-0.14, maker-scaffold04484-snap-gene-0.22, maker-scaffold04485-augustus-gene-0.12, maker-scaffold04487-augustus-gene-0.16, maker-scaffold04488-augustus-gene-0.23,
maker-scaffold04488-snap-gene-0.27, maker-scaffold04490-augustus-gene-0.13, maker-scaffold04491-snap-gene-0.14, maker-scaffold04492-snap-gene-0.18, maker-scaffold04500-snap-gene-0.20, maker-scaffold04502-snap-gene-0.30, maker-scaffold04504-augustus-gene-0.14, maker-scaffold04505-augustus-gene-0.11, maker-scaffold04505-augustus-gene-0.13, maker-scaffold04506-augustus-gene-0.18, maker-scaffold04508-augustus-gene-0.9, maker-scaffold04508-snap-gene-0.12, maker-scaffold04510-snap-gene-0.17, maker-scaffold04511-augustus-gene-0.17, maker-scaffold04511-augustus-gene-0.18, maker-scaffold04515-augustus-gene-0.12, maker-scaffold04515-snap-gene-0.13, maker-scaffold04516-augustus-gene-0.15, maker-scaffold04518-snap-gene-0.12, maker-scaffold04519-snap-gene-0.18, maker-scaffold04519-snap-gene-0.19, maker-scaffold04520-snap-gene-0.19, maker-scaffold04520-snap-gene-0.20, maker-scaffold04522-augustus-gene-0.21, maker-scaffold04523-augustus-gene-0.18,
maker-scaffold04528-snap-gene-0.14, maker-scaffold04530-augustus-gene-0.14, maker-scaffold04530-snap-gene-0.15, maker-scaffold04531-augustus-gene-0.23, maker-scaffold04531-snap-gene-0.24, maker-scaffold04533-augustus-gene-0.7, maker-scaffold04535-snap-gene-0.22, maker-scaffold04537-snap-gene-0.20, maker-scaffold04541-snap-gene-0.11, maker-scaffold04544-augustus-gene-0.14, maker-scaffold04545-augustus-gene-0.16, maker-scaffold04545-augustus-gene-0.17, maker-scaffold04546-augustus-gene-0.22, maker-scaffold04549-augustus-gene-0.3, maker-scaffold04550-augustus-gene-0.19, maker-scaffold04550-snap-gene-0.21, maker-scaffold04550-snap-gene-0.22, maker-scaffold04550-snap-gene-0.24, maker-scaffold04550-snap-gene-0.25, maker-scaffold04555-augustus-gene-0.11, maker-scaffold04558-augustus-gene-0.8, maker-scaffold04558-augustus-gene-0.9, maker-scaffold04558-snap-gene-0.13, maker-scaffold04559-snap-gene-0.22, maker-scaffold04560-augustus-gene-0.8,
maker-scaffold04561-augustus-gene-0.18, maker-scaffold04563-augustus-gene-0.8, maker-scaffold04563-snap-gene-0.12, maker-scaffold04564-augustus-gene-0.13, maker-scaffold04566-augustus-gene-0.10, maker-scaffold04568-augustus-gene-0.12, maker-scaffold04568-augustus-gene-0.13, maker-scaffold04571-augustus-gene-0.19, maker-scaffold04572-augustus-gene-0.9, maker-scaffold04577-snap-gene-0.13, maker-scaffold04578-augustus-gene-0.22, maker-scaffold04579-augustus-gene-0.18, maker-scaffold04581-snap-gene-0.12, maker-scaffold04583-augustus-gene-0.15, maker-scaffold04585-snap-gene-0.20, maker-scaffold04586-snap-gene-0.14, maker-scaffold04588-augustus-gene-0.18, maker-scaffold04588-snap-gene-0.20, maker-scaffold04588-snap-gene-0.21, maker-scaffold04589-augustus-gene-0.17, maker-scaffold04594-augustus-gene-0.23, maker-scaffold04595-augustus-gene-0.20, maker-scaffold04595-snap-gene-0.22, maker-scaffold04598-augustus-gene-0.16, maker-scaffold04598-snap-gene-0.19,
maker-scaffold04599-augustus-gene-0.12, maker-scaffold04602-augustus-gene-0.19, maker-scaffold04602-augustus-gene-0.20, maker-scaffold04603-augustus-gene-0.23, maker-scaffold04604-augustus-gene-0.20, maker-scaffold04604-augustus-gene-0.21, maker-scaffold04604-snap-gene-0.22, maker-scaffold04604-snap-gene-0.23, maker-scaffold04605-augustus-gene-0.14, maker-scaffold04605-snap-gene-0.18, maker-scaffold04607-augustus-gene-0.13, maker-scaffold04609-snap-gene-0.29, maker-scaffold04613-snap-gene-0.19, maker-scaffold04614-augustus-gene-0.7, maker-scaffold04616-augustus-gene-0.19, maker-scaffold04619-augustus-gene-0.25, maker-scaffold04622-augustus-gene-0.18, maker-scaffold04623-snap-gene-0.11, maker-scaffold04624-augustus-gene-0.18, maker-scaffold04625-augustus-gene-0.19, maker-scaffold04626-augustus-gene-0.2, maker-scaffold04628-augustus-gene-0.17, maker-scaffold04629-snap-gene-0.18, maker-scaffold04631-augustus-gene-0.18, maker-scaffold04632-augustus-gene-0.17,
maker-scaffold04634-augustus-gene-0.15, maker-scaffold04635-augustus-gene-0.16, maker-scaffold04635-snap-gene-0.20, maker-scaffold04638-augustus-gene-0.13, maker-scaffold04638-snap-gene-0.14, maker-scaffold04639-snap-gene-0.15, maker-scaffold04643-augustus-gene-0.13, maker-scaffold04647-augustus-gene-0.9, maker-scaffold04652-augustus-gene-0.17, maker-scaffold04653-snap-gene-0.25, maker-scaffold04654-augustus-gene-0.18, maker-scaffold04656-augustus-gene-0.20, maker-scaffold04659-snap-gene-0.11, maker-scaffold04659-snap-gene-0.12, maker-scaffold04662-augustus-gene-0.23, maker-scaffold04663-augustus-gene-0.11, maker-scaffold04663-augustus-gene-0.13, maker-scaffold04663-snap-gene-0.15, maker-scaffold04664-snap-gene-0.18, maker-scaffold04665-augustus-gene-0.12, maker-scaffold04666-snap-gene-0.8, maker-scaffold04667-augustus-gene-0.18, maker-scaffold04668-augustus-gene-0.19, maker-scaffold04670-snap-gene-0.19, maker-scaffold04672-augustus-gene-0.5,
maker-scaffold04673-snap-gene-0.16, maker-scaffold04674-snap-gene-0.16, maker-scaffold04676-augustus-gene-0.13, maker-scaffold04676-snap-gene-0.15, maker-scaffold04677-snap-gene-0.10, maker-scaffold04679-augustus-gene-0.18, maker-scaffold04679-snap-gene-0.19, maker-scaffold04680-augustus-gene-0.20, maker-scaffold04682-augustus-gene-0.14, maker-scaffold04691-snap-gene-0.6, maker-scaffold04693-snap-gene-0.19, maker-scaffold04694-augustus-gene-0.20, maker-scaffold04694-snap-gene-0.27, maker-scaffold04695-augustus-gene-0.15, maker-scaffold04696-augustus-gene-0.15, maker-scaffold04697-augustus-gene-0.17, maker-scaffold04699-augustus-gene-0.11, maker-scaffold04699-snap-gene-0.13, maker-scaffold04700-augustus-gene-0.25, maker-scaffold04710-augustus-gene-0.14, maker-scaffold04711-augustus-gene-0.14, maker-scaffold04715-augustus-gene-0.7, maker-scaffold04718-snap-gene-0.18, maker-scaffold04722-augustus-gene-0.16, maker-scaffold04722-snap-gene-0.18,
maker-scaffold04724-snap-gene-0.22, maker-scaffold04729-augustus-gene-0.13, maker-scaffold04729-snap-gene-0.15, maker-scaffold04729-snap-gene-0.17, maker-scaffold04732-augustus-gene-0.13, maker-scaffold04733-augustus-gene-0.9, maker-scaffold04737-augustus-gene-0.23, maker-scaffold04739-augustus-gene-0.10, maker-scaffold04742-augustus-gene-0.20, maker-scaffold04742-snap-gene-0.23, maker-scaffold04745-augustus-gene-0.13, maker-scaffold04746-snap-gene-0.21, maker-scaffold04746-snap-gene-0.22, maker-scaffold04747-snap-gene-0.17, maker-scaffold04748-snap-gene-0.25, maker-scaffold04752-augustus-gene-0.11, maker-scaffold04752-snap-gene-0.13, maker-scaffold04752-snap-gene-0.15, maker-scaffold04753-snap-gene-0.27, maker-scaffold04753-snap-gene-0.29, maker-scaffold04756-augustus-gene-0.11, maker-scaffold04757-snap-gene-0.18, maker-scaffold04757-snap-gene-0.19, maker-scaffold04762-augustus-gene-0.18, maker-scaffold04762-snap-gene-0.21,
maker-scaffold04764-augustus-gene-0.14, maker-scaffold04765-augustus-gene-0.10, maker-scaffold04765-snap-gene-0.14, maker-scaffold04769-augustus-gene-0.18, maker-scaffold04770-augustus-gene-0.22, maker-scaffold04772-augustus-gene-0.17, maker-scaffold04773-augustus-gene-0.17, maker-scaffold04775-augustus-gene-0.15, maker-scaffold04776-snap-gene-0.12, maker-scaffold04777-augustus-gene-0.19, maker-scaffold04778-augustus-gene-0.6, maker-scaffold04780-augustus-gene-0.27, maker-scaffold04782-augustus-gene-0.18, maker-scaffold04782-snap-gene-0.25, maker-scaffold04784-augustus-gene-0.13, maker-scaffold04784-augustus-gene-0.14, maker-scaffold04786-snap-gene-0.14, maker-scaffold04790-snap-gene-0.21, maker-scaffold04793-augustus-gene-0.3, maker-scaffold04794-snap-gene-0.15, maker-scaffold04797-augustus-gene-0.17, maker-scaffold04799-augustus-gene-0.6, maker-scaffold04805-augustus-gene-0.10, maker-scaffold04806-augustus-gene-0.14, maker-scaffold04807-snap-gene-0.13,
maker-scaffold04809-augustus-gene-0.15, maker-scaffold04811-augustus-gene-0.8, maker-scaffold04813-snap-gene-0.21, maker-scaffold04813-snap-gene-0.23, maker-scaffold04814-snap-gene-0.14, maker-scaffold04815-augustus-gene-0.12, maker-scaffold04816-augustus-gene-0.20, maker-scaffold04816-augustus-gene-0.21, maker-scaffold04818-snap-gene-0.14, maker-scaffold04819-snap-gene-0.10, maker-scaffold04821-snap-gene-0.21, maker-scaffold04821-snap-gene-0.22, maker-scaffold04826-snap-gene-0.17, maker-scaffold04829-augustus-gene-0.13, maker-scaffold04829-augustus-gene-0.14, maker-scaffold04831-augustus-gene-0.24, maker-scaffold04832-snap-gene-0.20, maker-scaffold04833-snap-gene-0.19, maker-scaffold04833-snap-gene-0.20, maker-scaffold04837-augustus-gene-0.20, maker-scaffold04837-snap-gene-0.22, maker-scaffold04837-snap-gene-0.23, maker-scaffold04839-augustus-gene-0.14, maker-scaffold04840-snap-gene-0.13, maker-scaffold04840-snap-gene-0.14,
maker-scaffold04841-augustus-gene-0.17, maker-scaffold04842-augustus-gene-0.15, maker-scaffold04845-snap-gene-0.8, maker-scaffold04848-snap-gene-0.22, maker-scaffold04852-augustus-gene-0.16, maker-scaffold04853-augustus-gene-0.10, maker-scaffold04854-augustus-gene-0.13, maker-scaffold04854-snap-gene-0.14, maker-scaffold04855-snap-gene-0.15, maker-scaffold04858-snap-gene-0.9, maker-scaffold04859-augustus-gene-0.19, maker-scaffold04860-snap-gene-0.6, maker-scaffold04860-snap-gene-0.7, maker-scaffold04863-augustus-gene-0.18, maker-scaffold04863-snap-gene-0.20, maker-scaffold04868-snap-gene-0.17, maker-scaffold04870-snap-gene-0.17, maker-scaffold04871-augustus-gene-0.13, maker-scaffold04873-augustus-gene-0.12, maker-scaffold04874-augustus-gene-0.8, maker-scaffold04875-augustus-gene-0.15, maker-scaffold04876-snap-gene-0.25, maker-scaffold04877-snap-gene-0.20, maker-scaffold04881-augustus-gene-0.17, maker-scaffold04883-snap-gene-0.19,
maker-scaffold04883-snap-gene-0.20, maker-scaffold04884-snap-gene-0.23, maker-scaffold04885-augustus-gene-0.16, maker-scaffold04885-snap-gene-0.17, maker-scaffold04887-snap-gene-0.11, maker-scaffold04887-snap-gene-0.12, maker-scaffold04889-augustus-gene-0.25, maker-scaffold04889-snap-gene-0.29, maker-scaffold04891-snap-gene-0.27, maker-scaffold04891-snap-gene-0.29, maker-scaffold04893-snap-gene-0.14, maker-scaffold04894-augustus-gene-0.28, maker-scaffold04894-snap-gene-0.29, maker-scaffold04895-augustus-gene-0.20, maker-scaffold04897-augustus-gene-0.10, maker-scaffold04898-snap-gene-0.16, maker-scaffold04900-augustus-gene-0.33, maker-scaffold04900-augustus-gene-0.34, maker-scaffold04901-snap-gene-0.18, maker-scaffold04902-augustus-gene-0.14, maker-scaffold04902-snap-gene-0.16, maker-scaffold04903-snap-gene-0.20, maker-scaffold04907-augustus-gene-0.11, maker-scaffold04909-augustus-gene-0.25, maker-scaffold04909-augustus-gene-0.27,
maker-scaffold04916-snap-gene-0.10, maker-scaffold04917-augustus-gene-0.7, maker-scaffold04920-snap-gene-0.14, maker-scaffold04921-snap-gene-0.16, maker-scaffold04924-augustus-gene-0.13, maker-scaffold04924-augustus-gene-0.14, maker-scaffold04924-snap-gene-0.15, maker-scaffold04927-snap-gene-0.21, maker-scaffold04929-augustus-gene-0.16, maker-scaffold04929-augustus-gene-0.17, maker-scaffold04930-augustus-gene-0.17, maker-scaffold04931-augustus-gene-0.11, maker-scaffold04933-augustus-gene-0.20, maker-scaffold04933-snap-gene-0.23, maker-scaffold04937-snap-gene-0.15, maker-scaffold04938-snap-gene-0.14, maker-scaffold04941-snap-gene-0.15, maker-scaffold04943-snap-gene-0.25, maker-scaffold04945-augustus-gene-0.14, maker-scaffold04945-snap-gene-0.16, maker-scaffold04946-augustus-gene-0.13, maker-scaffold04947-augustus-gene-0.12, maker-scaffold04947-augustus-gene-0.13, maker-scaffold04948-augustus-gene-0.20, maker-scaffold04948-snap-gene-0.21,
maker-scaffold04950-augustus-gene-0.14, maker-scaffold04950-augustus-gene-0.16, maker-scaffold04951-augustus-gene-0.12, maker-scaffold04951-augustus-gene-0.13, maker-scaffold04952-augustus-gene-0.20, maker-scaffold04954-snap-gene-0.17, maker-scaffold04954-snap-gene-0.19, maker-scaffold04955-snap-gene-0.15, maker-scaffold04955-snap-gene-0.16, maker-scaffold04956-snap-gene-0.17, maker-scaffold04957-augustus-gene-0.18, maker-scaffold04957-snap-gene-0.22, maker-scaffold04960-augustus-gene-0.22, maker-scaffold04961-augustus-gene-0.18, maker-scaffold04962-augustus-gene-0.15, maker-scaffold04965-augustus-gene-0.21, maker-scaffold04966-augustus-gene-0.12, maker-scaffold04967-snap-gene-0.10, maker-scaffold04969-snap-gene-0.19, maker-scaffold04969-snap-gene-0.20, maker-scaffold04970-augustus-gene-0.19, maker-scaffold04971-augustus-gene-0.18, maker-scaffold04972-snap-gene-0.10, maker-scaffold04975-snap-gene-0.14, maker-scaffold04977-snap-gene-0.16,
maker-scaffold04977-snap-gene-0.17, maker-scaffold04980-augustus-gene-0.6, maker-scaffold04980-augustus-gene-0.7, maker-scaffold04981-augustus-gene-0.2, maker-scaffold04982-augustus-gene-0.16, maker-scaffold04983-augustus-gene-0.19, maker-scaffold04984-snap-gene-0.17, maker-scaffold04984-snap-gene-0.18, maker-scaffold04985-augustus-gene-0.10, maker-scaffold04986-augustus-gene-0.13, maker-scaffold04987-augustus-gene-0.13, maker-scaffold04987-augustus-gene-0.14, maker-scaffold04987-augustus-gene-0.15, maker-scaffold04988-snap-gene-0.22, maker-scaffold04988-snap-gene-0.23, maker-scaffold04999-augustus-gene-0.23, maker-scaffold04999-snap-gene-0.26, maker-scaffold05000-augustus-gene-0.16, maker-scaffold05001-augustus-gene-0.10, maker-scaffold05002-augustus-gene-0.14, maker-scaffold05003-augustus-gene-0.16, maker-scaffold05003-snap-gene-0.17, maker-scaffold05004-snap-gene-0.13, maker-scaffold05006-augustus-gene-0.18, maker-scaffold05008-snap-gene-0.32,
maker-scaffold05009-snap-gene-0.25, maker-scaffold05011-augustus-gene-0.14, maker-scaffold05013-augustus-gene-0.7, maker-scaffold05014-augustus-gene-0.15, maker-scaffold05014-augustus-gene-0.16, maker-scaffold05017-augustus-gene-0.14, maker-scaffold05017-snap-gene-0.17, maker-scaffold05018-augustus-gene-0.21, maker-scaffold05020-augustus-gene-0.18, maker-scaffold05022-augustus-gene-0.12, maker-scaffold05029-augustus-gene-0.16, maker-scaffold05031-augustus-gene-0.11, maker-scaffold05033-augustus-gene-0.14, maker-scaffold05038-snap-gene-0.14, maker-scaffold05038-snap-gene-0.15, maker-scaffold05039-augustus-gene-0.17, maker-scaffold05039-snap-gene-0.19, maker-scaffold05040-snap-gene-0.22, maker-scaffold05041-snap-gene-0.17, maker-scaffold05041-snap-gene-0.18, maker-scaffold05042-augustus-gene-0.7, maker-scaffold05043-snap-gene-0.13, maker-scaffold05045-augustus-gene-0.19, maker-scaffold05050-snap-gene-0.20, maker-scaffold05057-augustus-gene-0.12,
maker-scaffold05059-augustus-gene-0.10, maker-scaffold05059-snap-gene-0.13, maker-scaffold05061-augustus-gene-0.13, maker-scaffold05064-augustus-gene-0.15, maker-scaffold05066-snap-gene-0.18, maker-scaffold05068-snap-gene-0.11, maker-scaffold05069-augustus-gene-0.8, maker-scaffold05072-snap-gene-0.21, maker-scaffold05074-augustus-gene-0.19, maker-scaffold05075-augustus-gene-0.13, maker-scaffold05076-augustus-gene-0.11, maker-scaffold05076-snap-gene-0.16, maker-scaffold05077-augustus-gene-0.6, maker-scaffold05080-snap-gene-0.14, maker-scaffold05081-augustus-gene-0.15, maker-scaffold05082-augustus-gene-0.12, maker-scaffold05084-augustus-gene-0.12, maker-scaffold05089-augustus-gene-0.9, maker-scaffold05091-snap-gene-0.18, maker-scaffold05094-augustus-gene-0.19, maker-scaffold05098-augustus-gene-0.21, maker-scaffold05099-snap-gene-0.17, maker-scaffold05100-augustus-gene-0.16, maker-scaffold05100-snap-gene-0.17, maker-scaffold05101-snap-gene-0.16,
maker-scaffold05104-augustus-gene-0.23, maker-scaffold05105-augustus-gene-0.14, maker-scaffold05105-snap-gene-0.17, maker-scaffold05106-augustus-gene-0.10, maker-scaffold05107-snap-gene-0.19, maker-scaffold05112-snap-gene-0.16, maker-scaffold05114-augustus-gene-0.10, maker-scaffold05115-augustus-gene-0.23, maker-scaffold05115-snap-gene-0.26, maker-scaffold05115-snap-gene-0.28, maker-scaffold05117-snap-gene-0.12, maker-scaffold05118-augustus-gene-0.10, maker-scaffold05118-augustus-gene-0.11, maker-scaffold05119-augustus-gene-0.15, maker-scaffold05121-augustus-gene-0.15, maker-scaffold05121-augustus-gene-0.17, maker-scaffold05123-snap-gene-0.24, maker-scaffold05126-augustus-gene-0.11, maker-scaffold05128-snap-gene-0.17, maker-scaffold05130-augustus-gene-0.14, maker-scaffold05130-augustus-gene-0.15, maker-scaffold05131-augustus-gene-0.18, maker-scaffold05134-augustus-gene-0.15, maker-scaffold05135-augustus-gene-0.5, maker-scaffold05136-snap-gene-0.16,
maker-scaffold05137-snap-gene-0.14, maker-scaffold05138-augustus-gene-0.11, maker-scaffold05138-snap-gene-0.13, maker-scaffold05138-snap-gene-0.15, maker-scaffold05139-augustus-gene-0.5, maker-scaffold05141-snap-gene-0.20, maker-scaffold05144-augustus-gene-0.10, maker-scaffold05146-augustus-gene-0.12, maker-scaffold05147-snap-gene-0.14, maker-scaffold05148-augustus-gene-0.17, maker-scaffold05151-snap-gene-0.18, maker-scaffold05153-augustus-gene-0.11, maker-scaffold05153-snap-gene-0.12, maker-scaffold05155-augustus-gene-0.14, maker-scaffold05155-snap-gene-0.17, maker-scaffold05159-augustus-gene-0.20, maker-scaffold05159-snap-gene-0.22, maker-scaffold05161-augustus-gene-0.16, maker-scaffold05163-augustus-gene-0.15, maker-scaffold05165-augustus-gene-0.15, maker-scaffold05166-augustus-gene-0.16, maker-scaffold05168-augustus-gene-0.16, maker-scaffold05168-snap-gene-0.21, maker-scaffold05170-snap-gene-0.12, maker-scaffold05171-augustus-gene-0.16,
maker-scaffold05176-augustus-gene-0.6, maker-scaffold05176-snap-gene-0.9, maker-scaffold05178-augustus-gene-0.18, maker-scaffold05179-augustus-gene-0.16, maker-scaffold05179-augustus-gene-0.17, maker-scaffold05180-augustus-gene-0.8, maker-scaffold05180-augustus-gene-0.9, maker-scaffold05183-snap-gene-0.22, maker-scaffold05185-augustus-gene-0.7, maker-scaffold05185-augustus-gene-0.8, maker-scaffold05186-snap-gene-0.20, maker-scaffold05189-augustus-gene-0.18, maker-scaffold05190-snap-gene-0.18, maker-scaffold05191-augustus-gene-0.10, maker-scaffold05192-snap-gene-0.11, maker-scaffold05193-snap-gene-0.24, maker-scaffold05193-snap-gene-0.25, maker-scaffold05193-snap-gene-0.28, maker-scaffold05198-augustus-gene-0.14, maker-scaffold05199-augustus-gene-0.20, maker-scaffold05199-snap-gene-0.27, maker-scaffold05200-augustus-gene-0.12, maker-scaffold05202-snap-gene-0.11, maker-scaffold05203-augustus-gene-0.12, maker-scaffold05204-snap-gene-0.8,
maker-scaffold05208-snap-gene-0.13, maker-scaffold05209-augustus-gene-0.13, maker-scaffold05209-snap-gene-0.14, maker-scaffold05216-augustus-gene-0.13, maker-scaffold05221-augustus-gene-0.4, maker-scaffold05222-augustus-gene-0.14, maker-scaffold05223-augustus-gene-0.10, maker-scaffold05223-snap-gene-0.15, maker-scaffold05224-augustus-gene-0.17, maker-scaffold05224-snap-gene-0.18, maker-scaffold05226-augustus-gene-0.11, maker-scaffold05227-snap-gene-0.14, maker-scaffold05228-augustus-gene-0.14, maker-scaffold05230-augustus-gene-0.10, maker-scaffold05232-augustus-gene-0.15, maker-scaffold05232-augustus-gene-0.16, maker-scaffold05232-snap-gene-0.20, maker-scaffold05236-snap-gene-0.11, maker-scaffold05238-augustus-gene-0.8, maker-scaffold05239-snap-gene-0.20, maker-scaffold05244-augustus-gene-0.12, maker-scaffold05245-snap-gene-0.13, maker-scaffold05245-snap-gene-0.14, maker-scaffold05246-augustus-gene-0.6, maker-scaffold05249-snap-gene-0.13
